Chloroalkane and chloroalkene degradation - Sutcliffiella horikoshii
KEGG pathway bhk00625
Organism: Sutcliffiella horikoshii (Prokaryotes > Bacteria > Bacilli > Sutcliffiella)
Projected from a reference pathway through KEGG orthologs, so not all of it need apply to this organism.
Class: Metabolism > Xenobiotics biodegradation and metabolism

[Reactions]
- Chloroacetaldehyde => Chloroacetic acid. Chloroacetaldehyde + NAD+ + H2O <=> Chloroacetic acid + NADH + H+ (R05286, EC 1.2.1.3). Catalysed by aldehyde dehydrogenase (NAD+): B4U37_11775, B4U37_04090.
- Chloroacetic acid => Glycolate. Chloroacetic acid + H2O <=> Glycolate + Hydrochloric acid (R05287, EC 3.8.1.2). Catalysed by 2-haloacid dehalogenase: B4U37_01075.
- trans-3-Chloro-2-propene-1-ol => trans-3-Chloroallyl aldehyde. trans-3-Chloro-2-propene-1-ol + NAD+ <=> trans-3-Chloroallyl aldehyde + NADH + H+ (R05233, EC 1.1.1.1). Catalysed by S-(hydroxymethyl)glutathione dehydrogenase / alcohol dehydrogenase: B4U37_03370.
- trans-3-Chloroallyl aldehyde => trans-3-Chloroacrylic acid. trans-3-Chloroallyl aldehyde + H2O <=> trans-3-Chloroacrylic acid + 2 H+ (R05237, EC 1.2.1.3). Catalysed by aldehyde dehydrogenase (NAD+): B4U37_11775, B4U37_04090.
- cis-3-Chloro-2-propene-1-ol => cis-3-Chloroallyl aldehyde. cis-3-Chloro-2-propene-1-ol + NAD+ <=> cis-3-Chloroallyl aldehyde + NADH + H+ (R05234, EC 1.1.1.1). Catalysed by S-(hydroxymethyl)glutathione dehydrogenase / alcohol dehydrogenase: B4U37_03370.
- cis-3-Chloroallyl aldehyde => cis-3-Chloroacrylic acid. cis-3-Chloroallyl aldehyde + H2O <=> cis-3-Chloroacrylic acid + 2 H+ (R05238, EC 1.2.1.3). Catalysed by aldehyde dehydrogenase (NAD+): B4U37_11775, B4U37_04090.
